UDP-N-acetyl-alpha-D-glucosamine biosynthesis in Harpegnathos saltator

Class: Nucleotide-sugar biosynthesis. Proteins placed by automatic annotation (unreviewed entries).

Sub-pathway: N-acetyl-alpha-D-glucosamine 1-phosphate from alpha-D-glucosamine 6-phosphate (route I)
Step 1 of 2: glucosamine-phosphate N-acetyltransferase (EC 2.3.1.4). Genes: EAI_09193 (E2BFL9)
  D-glucosamine 6-phosphate + acetyl-CoA = N-acetyl-D-glucosamine 6-phosphate + CoA + H(+) [RHEA:10292]
Step 2 of 2: phosphoacetylglucosamine mutase (EC 5.4.2.3). Genes: EAI_02841 (E2C6Q6)
  N-acetyl-alpha-D-glucosamine 1-phosphate = N-acetyl-D-glucosamine 6-phosphate [RHEA:23804]

Sub-pathway: alpha-D-glucosamine 6-phosphate from D-fructose 6-phosphate
Step 1 of 1: glutamine--fructose-6-phosphate transaminase (isomerizing) (EC 2.6.1.16). Genes: EAI_09294 (E2BPW7)
  D-fructose 6-phosphate + L-glutamine = D-glucosamine 6-phosphate + L-glutamate [RHEA:13237]
